Lelliottia_amnigena_S10_bc10_testmultiplegenomes (TheMEMOLab/SalmonMicrobialGenomeAtlas_SMGA): Porphyrin and chlorophyll metabolism
Organism: Lelliottia amnigena
21 reactions and 18 genes.
The model file names no subsystems; reactions are grouped by the subsystem or pathway that their identifiers have in BiGG, VMH, KEGG or MetaCyc, so a group may be only a fragment of its pathway.

reaction | equation | compartment | EC | gene rule | PMID
R_rxn00029: 5 aminolevulinate hydro lyase adding 5 aminolevulinate and cyclizing porphobilinogen forming | 2 5-Amino-4-oxopentanoate → 2 H2O + H+ + Porphobilinogen | cytosol | 4.2.1.24 | Lelliottia_amnigena_S10_bc10__testmultiplegenomes.RAST.CDS.3804 | -
R_rxn00060: porphobilinogen 4 2 carboxyethyl 3 carboxymethylpyrrol 2 ylmethyltransferase hydrolysing | H2O + 4 Porphobilinogen → 4 Ammonium + Hydroxymethylbilane | cytosol | 2.5.1.61, 4.3.1.8 | Lelliottia_amnigena_S10_bc10__testmultiplegenomes.RAST.CDS.2625 | -
R_rxn02264: Hydroxymethylbilane hydro lyasecyclizing | Hydroxymethylbilane ⇌ H2O + Uroporphyrinogen III | cytosol | 4.2.1.75 | Lelliottia_amnigena_S10_bc10__testmultiplegenomes.RAST.CDS.2626 | -
R_rxn02288: Uroporphyrinogen III carboxy lyase | 4 H+ + Uroporphyrinogen III → 4 CO2 + Coproporphyrinogen III | cytosol | 4.1.1.37 | Lelliottia_amnigena_S10_bc10__testmultiplegenomes.RAST.CDS.3112 | -
R_rxn02303: Coproporphyrinogen oxygen oxidoreductasedecarboxylating | 2 H+ + O2 + Coproporphyrinogen III → 2 H2O + 2 CO2 + Protoporphyrinogen IX | cytosol | 1.3.3.3 | Lelliottia_amnigena_S10_bc10__testmultiplegenomes.RAST.CDS.1296 | -
R_rxn01084: ATP cobIalamin Co beta adenosyltransferase | ATP + Cob(I)alamin → Inorganic triphosphate + Adenosylcobalamin | cytosol | 2.5.1.17 | Lelliottia_amnigena_S10_bc10__testmultiplegenomes.RAST.CDS.292 | -
R_rxn01629: S 4 Amino 5 oxopentanoate 4 5 aminomutase | 5-Amino-4-oxopentanoate ⇌ L-Glutamate 1-semialdehyde | cytosol | 5.4.3.8 | Lelliottia_amnigena_S10_bc10__testmultiplegenomes.RAST.CDS.3690 | -
R_rxn02056: S Adenosyl L methionine uroporphyrin III C methyltransferase | 2 H+ + Siroheme ⇌ Fe2+ + Sirohydrochlorin | cytosol | 4.99.1.4 | Lelliottia_amnigena_S10_bc10__testmultiplegenomes.RAST.CDS.2383 or Lelliottia_amnigena_S10_bc10__testmultiplegenomes.RAST.CDS.2382 | -
R_rxn00056: FeII oxygen oxidoreductase | 4 H+ + O2 + 4 Fe2+ → 2 H2O + 4 Iron (Fe3+) | cytosol | 1.16.3.1 | Lelliottia_amnigena_S10_bc10__testmultiplegenomes.RAST.CDS.2335 or Lelliottia_amnigena_S10_bc10__testmultiplegenomes.RAST.CDS.2334 | -
R_rxn00224: protoheme ferro lyase protoporphyrin forming | Fe2+ + Protoporphyrin ⇌ 2 H+ + Protoheme | cytosol | 4.99.1.1 | (Lelliottia_amnigena_S10_bc10__testmultiplegenomes.RAST.CDS.4639 or Lelliottia_amnigena_S10_bc10__testmultiplegenomes.RAST.CDS.4638) or (Lelliottia_amnigena_S10_bc10__testmultiplegenomes.RAST.CDS.3969 or Lelliottia_amnigena_S10_bc10__testmultiplegenomes.RAST.CDS.3968) | -
R_rxn05120: protoheme IX farnesyltransferase | H2O + Protoheme + Farnesyl diphosphate → H+ + Diphosphate + Heme O | cytosol | 2.5.1.- | Lelliottia_amnigena_S10_bc10__testmultiplegenomes.RAST.CDS.3869 | -
R_rxn02774: S Adenosyl L methionine uroporphyrin III C methyltransferase | NAD+ + Dihydrosirohydrochlorin ⇌ 2 H+ + NADH + Sirohydrochlorin | cytosol | 1.3.1.76 | Lelliottia_amnigena_S10_bc10__testmultiplegenomes.RAST.CDS.2383 or Lelliottia_amnigena_S10_bc10__testmultiplegenomes.RAST.CDS.2382 | -
R_rxn02897: Nicotinate nucleotide dimethylbenzimidazole phospho D ribosyltransferase | Nicotinate D-ribonucleotide + 5,6-Dimethylbenzimidazole → H+ + Nicotinate + N1-(5-Phospho-alpha-D-ribosyl)-5,6-dimethylbenzimidazole | cytosol | 2.4.2.21 | unknown gene | -
R_rxn03150: R04594 | H2O + N1-(5-Phospho-alpha-D-ribosyl)-5,6-dimethylbenzimidazole → Phosphate + N1-(alpha-D-ribosyl)-5,6-dimethylbenzimidazole | cytosol | 3.1.3.73 | unknown gene | -
R_rxn03538: R05223 | N1-(alpha-D-ribosyl)-5,6-dimethylbenzimidazole + Adenosine-GDP-cobinamide → H+ + GMP + Adenosylcobalamin | cytosol | 2.7.8.26 | unknown gene | -
R_rxn03384: Uroporphyrinogen I carboxy lyase | 4 H+ + Uroporphyrinogen I(8-) → 4 CO2 + Coproporphyrinogen I | cytosol | 4.1.1.37 | Lelliottia_amnigena_S10_bc10__testmultiplegenomes.RAST.CDS.3112 | -
R_rxn03535: ATP cobIyrinic acid a c diamide Cobeta adenosyltransferase | ATP + H+ + Cob(I)yrinate a,c diamide → Inorganic triphosphate + Adenosyl cobyrinate diamide | cytosol | 2.5.1.17 | Lelliottia_amnigena_S10_bc10__testmultiplegenomes.RAST.CDS.292 | -
R_rxn05029: ATP cobinamide Cobeta adenosyltransferase | ATP + H+ + Cobinamide → Inorganic triphosphate + Adenosyl cobinamide | cytosol | 2.5.1.17 | Lelliottia_amnigena_S10_bc10__testmultiplegenomes.RAST.CDS.292 | -
R_rxn03536: R05221 | ATP + Adenosyl cobinamide → H+ + ADP + Adenosyl cobinamide phosphate | cytosol | 2.7.1.156 | Lelliottia_amnigena_S10_bc10__testmultiplegenomes.RAST.CDS.4733 or Lelliottia_amnigena_S10_bc10__testmultiplegenomes.RAST.CDS.4734 | -
R_rxn03537: R05222 | GTP + Adenosyl cobinamide phosphate → H+ + Diphosphate + Adenosine-GDP-cobinamide | cytosol | 2.7.7.62 | unknown gene | -
R_rxn04413: R06558 | GTP + Adenosyl cobinamide → H+ + GDP + Adenosyl cobinamide phosphate | cytosol | 2.7.1.156 | Lelliottia_amnigena_S10_bc10__testmultiplegenomes.RAST.CDS.4734 or Lelliottia_amnigena_S10_bc10__testmultiplegenomes.RAST.CDS.4733 | -